# Mycolicibacterium alvei JCM 12272

Carbohydrate-active enzymes of this genome, by CAZy family (locus or protein name [GenBank protein]).
Taxonomy ID: 67081
Lineage: cellular organisms; Bacteria; Bacillati; Actinomycetota; Actinomycetes; Mycobacteriales; Mycobacteriaceae; Mycolicibacterium
Glycoside Hydrolases (GH) in 43 proteins; GlycosylTransferases (GT) in 38 proteins; Carbohydrate Esterases (CE) in 18 proteins; Carbohydrate-Binding Modules (CBM) in 6 proteins

GH2 (1): MALV_07040 [BBX25579.1]
GH3 (2): MALV_32750 [BBX28150.1]; MALV_14570 [BBX26332.1]
GH5 (2): MALV_36570 [BBX28532.1]; MALV_43410 [BBX29216.1]
GH6 (1): MALV_31930 [BBX28068.1]
GH13 (5): MALV_37630 (TreS) [BBX28638.1]; MALV_06570 [BBX25532.1]; MALV_54530 [BBX30328.1]; MALV_09570 (TreY) [BBX25832.1]; MALV_51270 (GlgE) [BBX30002.1]
GH15 (2): MALV_19710 [BBX26846.1]; MALV_00590 [BBX24934.1]
GH16 (2): MALV_47660 [BBX29641.1]; MALV_31060 [BBX27981.1]
GH23 (1): MALV_00020 [BBX24877.1]
GH38 (1): MALV_24720 [BBX27347.1]
GH57 (1): MALV_16110 [BBX26486.1]
GH63 (1): MALV_35380 [BBX28413.1]
GH65 (1): MALV_22770 [BBX27152.1]
GH76 (1): MALV_30160 [BBX27891.1]
GH77 (1): MALV_05830 (MalQ) [BBX25458.1]
GH79 (1): MALV_45640 [BBX29439.1]
GH130 (1): MALV_26100 [BBX27485.1]
GH178 (1): MALV_37760 [BBX28651.1]
GH183 (4): MALV_17850 [BBX26660.1]; MALV_02150 [BBX25090.1]; MALV_01760 [BBX25051.1]; MALV_39870 [BBX28862.1]
GHnc (11): MALV_47280 [BBX29603.1]; MALV_54790 [BBX30354.1]; MALV_07580 [BBX25633.1]; MALV_49880 [BBX29863.1]; MALV_02750 [BBX25150.1]; MALV_58070 [BBX30682.1]; MALV_00030 [BBX24878.1]; MALV_39750 [BBX28850.1]; MALV_54800 [BBX30355.1]; MALV_32160 [BBX28091.1]; MALV_36450 [BBX28520.1]
GT1 (3): MALV_22230 [BBX27098.1]; MALV_22240 [BBX27099.1]; MALV_13000 [BBX26175.1]
GT2 (7): MALV_38590 (Glft2) [BBX28734.1]; MALV_41330 [BBX29008.1]; MALV_19590 [BBX26834.1]; MALV_04250 (Ppm1) [BBX25300.1]; MALV_50680 [BBX29943.1]; MALV_38910 (Glft1) [BBX28766.1]; MALV_24300 [BBX27305.1]
GT4 (9): MALV_03020 (PimB) [BBX25177.1]; MALV_16120 [BBX26487.1]; MALV_32860 [BBX28161.1]; MALV_11870 (PimA) [BBX26062.1]; MALV_26120 (fragment) [BBX27487.1]; MALV_26700 (MgtA) [BBX27545.1]; MALV_27530 (MshA) (fragment) [BBX27628.1]; MALV_49750 [BBX29850.1]; MALV_37740 [BBX28649.1]
GT20 (1): MALV_43270 (OtsA) [BBX29202.1]
GT28 (1): MALV_03290 (MurG) [BBX25204.1]
GT35 (1): MALV_51280 [BBX30003.1]
GT39 (1): MALV_46910 [BBX29566.1]
GT51 (3): MALV_01640 [BBX25039.1]; MALV_35490 (Pona1) [BBX28424.1]; MALV_40910 [BBX28966.1]
GT53 (3): MALV_38730 [BBX28748.1]; MALV_38740 [BBX28749.1]; MALV_38720 [BBX28747.1]
GT81 (1): MALV_49710 (GpgS) [BBX29846.1]
GT83 (1): MALV_04500 [BBX25325.1]
GT85 (1): MALV_38750 (AftA) [BBX28750.1]
GT87 (2): MALV_49200 (PimE) [BBX29795.1]; MALV_03090 (fragment) [BBX25184.1]
GT89 (1): MALV_38620 [BBX28737.1]
GT119 (2): MALV_03280 (FtsW) [BBX25203.1]; MALV_34910 [BBX28366.1]
GTnc (1): MALV_19820 [BBX26857.1]
CE1 (5): MALV_38650 [BBX28740.1]; MALV_37110 [BBX28586.1]; MALV_38640 [BBX28739.1]; MALV_06560 [BBX25531.1]; MALV_18100 (FbpB) [BBX26685.1]
CE4 (1): MALV_48360 [BBX29711.1]
CE5 (9): MALV_36720 (Cut2_4) [BBX28547.1]; MALV_01220 (Cut1) [BBX24997.1]; MALV_23450 [BBX27220.1]; MALV_17890 [BBX26664.1]; MALV_23460 (Cut2_1) [BBX27221.1]; MALV_43400 [BBX29215.1]; MALV_23470 (Cut2_2) [BBX27222.1]; MALV_47570 [BBX29632.1]; MALV_23480 (Cut2_3) [BBX27223.1]
CE9 (1): MALV_17720 (NagA) [BBX26647.1]
CE14 (2): MALV_48200 (McA) [BBX29695.1]; MALV_49360 (MshB) [BBX29811.1]
CBM2 (1): MALV_07720 [BBX25647.1]
CBM48+GH13 (3): MALV_09580 (TreZ) [BBX25833.1]; MALV_51260 (GlgB) [BBX30001.1]; MALV_09560 (GlgX) [BBX25831.1]
CBM50 (1): MALV_05900 [BBX25465.1]
CBM50+CBM50+CBM50 (1): MALV_07570 [BBX25632.1]